L-leucine degradation in Cladophialophora carrionii

Class: Amino-acid degradation. Proteins placed by automatic annotation (unreviewed entries).

Sub-pathway: (S)-3-hydroxy-3-methylglutaryl-CoA from 3-isovaleryl-CoA
Step 2 of 3: methylcrotonoyl-CoA carboxylase (EC 6.4.1.4). Genes: CLCR_00486 (A0A1C1CBL5), CLCR_06971 (A0A1C1CPK1)
  3-methylbut-2-enoyl-CoA + hydrogencarbonate + ATP = 3-methyl-(2E)-glutaconyl-CoA + ADP + phosphate + H(+) [RHEA:13589]
